Protein processing in endoplasmic reticulum - Nakamurella antarctica
KEGG pathway nak04141
Organism: Nakamurella antarctica (Prokaryotes > Bacteria > Actinomycetota > Nakamurella)
Genes are placed on KEGG's reference pathway by orthology. The organism may not use every step.
Only part of this genome's gene assignments is listed here.
Class: Genetic Information Processing > Folding, sorting and degradation

The endoplasmic reticulum (ER) is a subcellular organelle where proteins are folded with the help of lumenal chaperones. Newly synthesized peptides enter the ER via the sec61 pore and are glycosylated. Correctly folded proteins are packaged into transport vesicles that shuttle them to the Golgi complex. Misfolded proteins are retained within the ER lumen in complex with molecular chaperones. Proteins that are terminally misfolded bind to BiP and are directed toward degradation through the proteasome in a process called ER-associated degradation (ERAD). Accumulation of misfolded proteins in the ER causes ER stress and activates a signaling pathway called the unfolded protein response (UPR). In certain severe situations, however, the protective mechanisms activated by the UPR are not sufficient to restore normal ER function and cells die by apoptosis.

## Genes
  htpG (EH165_15005): molecular chaperone HtpG [K04079]
